Lanosterol biosynthesis in Aspergillus eucalypticola CBS 122712

Class: Terpene metabolism. Proteins placed by automatic annotation (unreviewed entries).

Sub-pathway: lanosterol from farnesyl diphosphate
Step 1 of 3: squalene synthase (EC 2.5.1.21). Genes: BO83DRAFT_379240 (A0A317VEM6)
  2 (2E,6E)-farnesyl diphosphate + NADPH + H(+) = squalene + 2 diphosphate + NADP(+) [RHEA:32295]
  2 (2E,6E)-farnesyl diphosphate + NADH + H(+) = squalene + 2 diphosphate + NAD(+) [RHEA:32299]
Step 2 of 3: squalene monooxygenase (EC 1.14.14.17). Genes: BO83DRAFT_373625 (A0A317UK93)
  squalene + reduced [NADPH--hemoprotein reductase] + O2 = (S)-2,3-epoxysqualene + oxidized [NADPH--hemoprotein reductase] + H2O + H(+) [RHEA:25282]
